Organism: Ostreococcus lucimarinus CCE9901. Proteins placed by automatic annotation (unreviewed entries).

Other members. Genes: OSTLU_5377 (A4S1C6)

Pathway: FAD biosynthesis (cofactor biosynthesis) in Ostreococcus lucimarinus CCE9901.
